A KEGG organism pathway
Organism: Gimesia fumaroli (Prokaryotes > Bacteria > Planctomycetota > Gimesia)
Derived from the reference map by orthology, which does not show that the pathway is active here.

## Reaction sequence 1
(1) L-Aspartate => 4-Phospho-L-aspartate. ATP + L-Aspartate <=> ADP + 4-Phospho-L-aspartate (R00480, EC 2.7.2.4). Catalysed by aspartate kinase: lysC (Enr17x_25710).
(2) 4-Phospho-L-aspartate => L-Aspartate 4-semialdehyde. L-Aspartate 4-semialdehyde + Orthophosphate + NADP+ <=> 4-Phospho-L-aspartate + NADPH + H+ (R02291, EC 1.2.1.11). Catalysed by aspartate-semialdehyde dehydrogenase: asd (Enr17x_23820).
(3) L-Aspartate 4-semialdehyde => (2S,4S)-4-Hydroxy-2,3,4,5-tetrahydrodipicolinate. L-Aspartate 4-semialdehyde + Pyruvate <=> (2S,4S)-4-Hydroxy-2,3,4,5-tetrahydrodipicolinate + H2O (R10147, EC 4.3.3.7). Catalysed by 4-hydroxy-tetrahydrodipicolinate synthase: Enr17x_12350, dapA_1 (Enr17x_12920), yagE (Enr17x_13350), dapA_2 (Enr17x_17050), dapA_4 (Enr17x_31060).
(4) (2S,4S)-4-Hydroxy-2,3,4,5-tetrahydrodipicolinate => 2,3,4,5-Tetrahydrodipicolinate. 2,3,4,5-Tetrahydrodipicolinate + NAD+ + H2O <=> (2S,4S)-4-Hydroxy-2,3,4,5-tetrahydrodipicolinate + NADH + H+ (R04198, EC 1.17.1.8). Catalysed by 4-hydroxy-tetrahydrodipicolinate reductase: dapB (Enr17x_06670). Alternatively: 2,3,4,5-Tetrahydrodipicolinate + NADP+ + H2O <=> (2S,4S)-4-Hydroxy-2,3,4,5-tetrahydrodipicolinate + NADPH + H+ (R04199, EC 1.17.1.8). Catalysed by 4-hydroxy-tetrahydrodipicolinate reductase: dapB.
(5) 2,3,4,5-Tetrahydrodipicolinate <=> LL-2,6-Diaminoheptanedioate. LL-2,6-Diaminoheptanedioate + 2-Oxoglutarate <=> 2,3,4,5-Tetrahydrodipicolinate + L-Glutamate + H2O (R07613, EC 2.6.1.83). Catalysed by LL-diaminopimelate aminotransferase: dapL (Enr17x_61180).
(6) LL-2,6-Diaminoheptanedioate <=> meso-2,6-Diaminoheptanedioate (R02735, EC 5.1.1.7). Catalysed by diaminopimelate epimerase: dapF (Enr17x_56640).
(7) meso-2,6-Diaminoheptanedioate => L-Lysine. meso-2,6-Diaminoheptanedioate <=> L-Lysine + CO2 (R00451, EC 4.1.1.20). Catalysed by diaminopimelate decarboxylase: lysA_2 (Enr17x_23810), lysA_1 (Enr17x_00130).

## Further reactions
- 2-Oxoadipate <=> L-2-Aminoadipate. L-2-Aminoadipate + 2-Oxoglutarate <=> 2-Oxoadipate + L-Glutamate (R01939, EC 2.6.1.39). Catalysed by 2-aminoadipate transaminase: lysN (Enr17x_59160).
- N-Succinyl-2-L-amino-6-oxoheptanedioate <=> N-Succinyl-LL-2,6-diaminoheptanedioate. N-Succinyl-LL-2,6-diaminoheptanedioate + 2-Oxoglutarate <=> N-Succinyl-2-L-amino-6-oxoheptanedioate + L-Glutamate (R04475, EC 2.6.1.17). Catalysed by acetylornithine/N-succinyldiaminopimelate aminotransferase: davT (Enr17x_11490), argD (Enr17x_44990).
- meso-2,6-Diaminoheptanedioate => UDP-N-acetylmuramoyl-L-alanyl-gamma-D-glutamyl-meso-2,6-diaminopimelate. ATP + UDP-N-acetylmuramoyl-L-alanyl-D-glutamate + meso-2,6-Diaminoheptanedioate <=> ADP + Orthophosphate + UDP-N-acetylmuramoyl-L-alanyl-gamma-D-glutamyl-meso-2,6-diaminopimelate (R02788, EC 6.3.2.13). Catalysed by UDP-N-acetylmuramoyl-L-alanyl-D-glutamate--2,6-diaminopimelate ligase: murE (Enr17x_25660).
- UDP-N-acetylmuramoyl-L-alanyl-gamma-D-glutamyl-meso-2,6-diaminopimelate => UDP-N-acetylmuramoyl-L-alanyl-D-glutamyl-6-carboxy-L-lysyl-D-alanyl-D-alanine. ATP + UDP-N-acetylmuramoyl-L-alanyl-gamma-D-glutamyl-meso-2,6-diaminopimelate + D-Alanyl-D-alanine <=> ADP + Orthophosphate + UDP-N-acetylmuramoyl-L-alanyl-D-glutamyl-6-carboxy-L-lysyl-D-alanyl-D-alanine (R04617, EC 6.3.2.10). Catalysed by UDP-N-acetylmuramoyl-tripeptide--D-alanyl-D-alanine ligase: murF (Enr17x_25670).
- L-Homoserine <=> L-Aspartate 4-semialdehyde. L-Homoserine + NAD+ <=> L-Aspartate 4-semialdehyde + NADH + H+ (R01773, EC 1.1.1.3). Catalysed by homoserine dehydrogenase: hom (Enr17x_05670).
- L-Homoserine <=> L-Aspartate 4-semialdehyde. L-Homoserine + NADP+ <=> L-Aspartate 4-semialdehyde + NADPH + H+ (R01775, EC 1.1.1.3). Catalysed by homoserine dehydrogenase: hom.

This pathway is Lysine biosynthesis - Gimesia fumaroli.
KEGG pathway gfm00300
Class: Metabolism > Amino acid metabolism

## Modules complete in this genome
- Lysine biosynthesis, DAP aminotransferase pathway, aspartate => lysine (M00527)
